Chronic myeloid leukemia - Trichosurus vulpecula (common brushtail)
KEGG pathway tvp05220
Organism: Trichosurus vulpecula (common brushtail) (Eukaryotes > Animals > Mammals > other Metatheria)
Derived from the reference map by orthology, which does not show that the pathway is active here.
Class: Human Diseases > Cancer: specific types

[Interactions and regulation (reference wiring, genes placed by orthology)]
ABL1/BCR activates GRB2 and STAT5A/118845877 [STAT5B].
ABL1/BCR activates the complex of CRKL/CRK + CBL and SHC1 group (SHC1, SHC2, SHC3, SHC4, 118833102 [SHC1], 118844020 [SHC1]) by phosphorylation.
ABL1/BCR acts indirectly on MYC.
The complex of CRKL/CRK + CBL activates PIK3CD group (PIK3CD, PIK3CB, PIK3CA, PIK3R2, PIK3R1, 118848204 [PIK3R1_2_3]).
PIK3CD group is linked to AKT2/AKT1/AKT3 via Phosphatidylinositol-3,4,5-trisphosphate.
AKT2/AKT1/AKT3 activates CHUK/IKBKB/IKBKG and MDM2 by phosphorylation.
AKT2/AKT1/AKT3 inhibits BAD and CDKN1B by phosphorylation.
BAD inhibits BCL2L1.
CHUK/IKBKB/IKBKG phosphorylates NFKBIA.
MDM2 inhibits TP53.
GRB2 activates GAB2 and SOS2/SOS1.
GAB2 activates PIK3CD group and PTPN11/118840446 [PTPN11].
SOS2/SOS1 activates HRAS group (HRAS, NRAS, 118851647 [HRAS], 118830561 [KRAS], 118833361 [KRAS]).
HRAS group activates BRAF/RAF1/ARAF.
BRAF/RAF1/ARAF activates MAP2K1/MAP2K2 by phosphorylation.
MAP2K1/MAP2K2 activates MAPK3/MAPK1 by phosphorylation.
STAT5A/118845877 [STAT5B] induces expression of BCL2L1.
NFKB1/RELA dissociates from NFKBIA.
TP53 induces expression of CDKN1A.
CDKN1A inhibits the complex of CDK6 + CCND1.
The complex of CDK6 + CCND1 phosphorylates RB1.
TP53 has lost its interaction with CDKN1A, GADD45G/GADD45B/GADD45A, BAX, BAK1, DDB2 and POLK.
E2F1/E2F2/E2F3 dissociates from RB1.
TGFB1/TGFB2/TGFB3 activates the complex of TGFBR2 + TGFBR1.
The complex of TGFBR2 + TGFBR1 activates SMAD3 by phosphorylation.
SMAD4/118831683 [SMAD4] binds SMAD3.
MECOM activates HDAC1/HDAC2/118843347 [HDAC1_2].
MECOM/RUNX1 activates HDAC1/HDAC2/118843347 [HDAC1_2].

[Genes]
PIK3CD (118835812): phosphatidylinositol-4,5-bisphosphate 3-kinase catalytic subunit alpha/beta/delta [K00922; EC 2.7.1.153]
PIK3CB (118838362): phosphatidylinositol-4,5-bisphosphate 3-kinase catalytic subunit alpha/beta/delta [K00922; EC 2.7.1.153]
PIK3CA (118845776): phosphatidylinositol-4,5-bisphosphate 3-kinase catalytic subunit alpha/beta/delta [K00922; EC 2.7.1.153]
CDK6 (118850330): cyclin-dependent kinase 6 [K02091; EC 2.7.11.22]
BAD (118852834): Bcl-2-antagonist of cell death [K02158]
BAX (118838441): apoptosis regulator BAX [K02159]
NFKB1 (118853637): nuclear factor NF-kappa-B p105 subunit [K02580]
PIK3R2 (118829571): phosphoinositide-3-kinase regulatory subunit alpha/beta/delta [K02649]
118848204: phosphoinositide-3-kinase regulatory subunit alpha/beta/delta [K02649]
PIK3R1 (118852707): phosphoinositide-3-kinase regulatory subunit alpha/beta/delta [K02649]
118851647: GTPase HRas [K02833]
HRAS (118853447): GTPase HRas [K02833]
SOS2 (118841826): son of sevenless [K03099]
SOS1 (118842597): son of sevenless [K03099]
POLK (118853292): DNA polymerase kappa [K03511; EC 2.7.7.7]
GRB2 (118847493): growth factor receptor-bound protein 2 [K04364]
BRAF (118851882): B-Raf proto-oncogene serine/threonine-protein kinase [K04365; EC 2.7.11.1]
RAF1 (118831413): RAF proto-oncogene serine/threonine-protein kinase [K04366; EC 2.7.11.1]
MAP2K1 (118829086): mitogen-activated protein kinase kinase 1 [K04368; EC 2.7.12.2]
MAP2K2 (118849940): mitogen-activated protein kinase kinase 2 [K04369; EC 2.7.12.2]
MAPK3 (118830980): mitogen-activated protein kinase 1/3 [K04371; EC 2.7.11.24]
MAPK1 (118847476): mitogen-activated protein kinase 1/3 [K04371; EC 2.7.11.24]
MYC (118847548): Myc proto-oncogene protein [K04377]
TGFBR2 (118850354): TGF-beta receptor type-2 isoform X1 [K04388; EC 2.7.11.30]
GADD45G (118834275): growth arrest and DNA-damage-inducible protein [K04402]
GADD45B (118837581): growth arrest and DNA-damage-inducible protein [K04402]
GADD45A (118849182): growth arrest and DNA-damage-inducible protein [K04402]
CRKL (118849697): C-crk adapter molecule crk [K04438]
CRK (118856613): C-crk adapter molecule crk [K04438]
TP53 (118856593): tumor protein p53 [K04451]
AKT2 (118838525): RAC serine/threonine-protein kinase [K04456; EC 2.7.11.1]
AKT1 (118843286): RAC serine/threonine-protein kinase [K04456; EC 2.7.11.1]
AKT3 (118846414): RAC serine/threonine-protein kinase [K04456; EC 2.7.11.1]
MECOM (118848787): [histone H3]-lysine9 N-methyltransferase (ecotropic virus integration site 1 protein) [K04462; EC 2.1.1.367]
CHUK (118828849): inhibitor of nuclear factor kappa-B kinase subunit alpha [K04467; EC 2.7.11.10]
118831683: mothers against decapentaplegic homolog 4 [K04501]
SMAD4 (118853504): mothers against decapentaplegic homolog 4 [K04501]
CCND1 (118852949): G1/S-specific cyclin-D1 [K04503]
BCL2L1 (118843633): (RefSeq) bcl-2-like protein 1 isoform X1 [K04570]
TGFBR1 (118830837): TGF-beta receptor type-1 [K04674; EC 2.7.11.30]
CBL (118837702): E3 ubiquitin-protein ligase CBL [K04707; EC 2.3.2.27]
NFKBIA (118843820): NF-kappa-B inhibitor alpha [K04734]
RELA (118853831): transcription factor p65 [K04735]
HDAC1 (118838093): histone deacetylase 1/2 [K06067; EC 3.5.1.98]
118843347: histone deacetylase 1/2 [K06067; EC 3.5.1.98]
HDAC2 (118857123): histone deacetylase 1/2 [K06067; EC 3.5.1.98]
118833102: SHC-transforming protein 1-like [K06279]
118844020: LOW QUALITY PROTEIN: SHC-transforming protein 1-like [K06279]
SHC1 (118846389): SHC-transforming protein 1 isoform X1 [K06279]
RB1 (118839187): (RefSeq) retinoblastoma-associated protein [K06618]
ABL1 (118843433): abelson tyrosine-protein kinase 1 [K06619; EC 2.7.10.2]
E2F3 (118843101): transcription factor E2F3 [K06620]
CDKN1B (118850228): cyclin-dependent kinase inhibitor 1B [K06624]
CDKN1A (118856042): cyclin-dependent kinase inhibitor 1A [K06625]
MDM2 (118851805): E3 ubiquitin-protein ligase Mdm2 [K06643; EC 2.3.2.27]
IKBKB (118843636): inhibitor of nuclear factor kappa-B kinase subunit beta [K07209; EC 2.7.11.10]
IKBKG (118833128): inhibitor of nuclear factor kappa-B kinase subunit gamma [K07210]
118840446: tyrosine-protein phosphatase non-receptor type 11-like isoform X1 [K07293; EC 3.1.3.48]
PTPN11 (118844772): (RefSeq) tyrosine-protein phosphatase non-receptor type 11 isoform X1 [K07293; EC 3.1.3.48]
118830561: GTPase HRas-like [K07827]
118833361: ras-like protein [K07827]
NRAS (118856865): GTPase NRas [K07828]
GAB2 (118839635): GRB2-associated-binding protein 2 [K08091]
RUNX1 (118839706): runt-related transcription factor 1 [K08367]
ARAF (118832833): A-Raf proto-oncogene serine/threonine-protein kinase [K08845; EC 2.7.11.1]
BCR (118831320): breakpoint cluster region protein [K08878; EC 2.7.11.1]
E2F2 (118838935): transcription factor E2F2 [K09389]
DDB2 (118853234): DNA damage-binding protein 2 [K10140]
STAT5A (118846383): signal transducer and activator of transcription 5A [K11223]
118845877: signal transducer and activator of transcription 5B [K11224]
TGFB1 (118838177): transforming growth factor beta-1 proprotein [K13375]
TGFB2 (118847514): transforming growth factor beta-2 proprotein [K13376]
TGFB3 (118828064): transforming growth factor beta-3 proprotein [K13377]
BAK1 (118857067): Bcl-2 homologous antagonist/killer [K14021]
SHC2 (118858308): SHC-transforming protein 2 [K17447]
SHC3 (118834894): SHC-transforming protein 3 [K17448]
SHC4 (118828960): SHC-transforming protein 4 [K17449]
E2F1 (118843580): transcription factor E2F1 [K17454]
SMAD3 (118830096): mothers against decapentaplegic homolog 3 [K23605]
